A KEGG organism pathway
Organism: Mycobacterium kokjensenii (Prokaryotes > Bacteria > Actinomycetota > Mycolicibacter)
Projected from a reference pathway through KEGG orthologs, so not all of it need apply to this organism.
Only part of this genome's gene assignments is listed here.

## Reactions
* Succinate + Quinone => Fumarate + Hydroquinone. Quinone + Succinate <=> Hydroquinone + Fumarate (R02164, EC 1.3.5.1). Catalysed by succinate dehydrogenase flavoprotein subunit: sdhA (MU0083_002886); succinate dehydrogenase cytochrome b subunit: sdhC (MU0083_002884).
* Ubiquinone + NADH + H+ => Ubiquinol + NAD+. Ubiquinone + NADH + H+ + 4 H+ <=> Ubiquinol + NAD+ + 4 H+ (R11945, EC 7.1.1.2). Catalysed by NADH-quinone oxidoreductase subunit B: MU0083_002654; NADH-quinone oxidoreductase subunit C: MU0083_002655; NADH-quinone oxidoreductase subunit D: nuoD (MU0083_002656); NADH-quinone oxidoreductase subunit E: nuoE (MU0083_002657); NADH-quinone oxidoreductase subunit F: nuoF (MU0083_002658); NADH-quinone oxidoreductase subunit H: nuoH (MU0083_002660); NADH-quinone oxidoreductase subunit I: nuoI (MU0083_002661); NADH-quinone oxidoreductase subunit K: nuoK (MU0083_002663); NADH-quinone oxidoreductase subunit L: nuoL (MU0083_002664); NADH-quinone oxidoreductase subunit N: nuoN (MU0083_002666).

## Other genes on the map
* MU0083_003528: inorganic diphosphatase [K01507; EC 3.6.1.1]
* atpB (MU0083_001166): F-type H+-transporting ATPase subunit a [K02108]
* atpA (MU0083_001170): F-type H+/Na+-transporting ATPase subunit alpha [K02111; EC 7.1.2.2, 7.2.2.1]
* atpD (MU0083_001172): F-type H+/Na+-transporting ATPase subunit beta [K02112; EC 7.1.2.2, 7.2.2.1]
* MU0083_001173: F0F1 ATP synthase subunit epsilon [K02114]
* ctaD (MU0083_002576): cytochrome c oxidase subunit I [K02274; EC 7.1.1.9]
* MU0083_001538: heme-copper oxidase subunit III [K02276; EC 7.1.1.9]
* ppk2 (MU0083_002754): polyphosphate kinase [K22468; EC 2.7.4.34]

The pathway described above: Oxidative phosphorylation - Mycobacterium kokjensenii
KEGG pathway mkk00190
Class: Metabolism > Energy metabolism

## Modules complete in this genome
* NADH:quinone oxidoreductase, prokaryotes (M00144)
* Succinate dehydrogenase, prokaryotes (M00149)
* Cytochrome c oxidase, prokaryotes (M00155)
* F-type ATPase, prokaryotes and chloroplasts (M00157)
